Galactose metabolism in Marinomonas profundi

Class: Carbohydrate metabolism. Proteins placed by automatic annotation (unreviewed entries).

Member: UDP-glucose 4-epimerase (EC 5.1.3.2). Genes: galE (HGG82_16495, A0A847RDP2)
  UDP-alpha-D-glucose = UDP-alpha-D-galactose [RHEA:22168]
